Organism: Brachypodium distachyon

Inferred computationally, by protein orthology, from the curated rice pathway; names of forms and residue numbers follow that pathway's proteins.

Steps in order:

(1) Aromatic-L-amino-acid decarboxylase
Reaction: L-Trp → CO2 + tryptamine
Location: cytosol
Catalysed by: Tryptophan decarboxylase, aromatic-L-amino-acid decarboxylase activity (EC 4.1.1.28)
Where:
  L-Trp = L-tryptophan zwitterion
  Tryptophan decarboxylase = any of LOC100834471, Homologues of Tryptophan decarboxylase (LOC_OS01G56380.1), Homologues of Tryptophan decarboxylase (LOC_OS08G04540.1), LOC100822828
  Homologues of Tryptophan decarboxylase (LOC_OS01G56380.1) = any of LOC100840315, LOC100839095, LOC100833161
  Homologues of Tryptophan decarboxylase (LOC_OS08G04540.1) = any of LOC112271623, LOC100833411, LOC100833475, LOC100832473, LOC100833712, LOC100832786
Next: step 2
Leads on, in another pathway, to: tryptamine+H2O+O2->ammonia+indole acetaldehyde+H2O2; tryptamine+O2+NADPH->N-hydroxyl-tryptamine+H2O+NADP+

(2) Strictosidine synthase
Reaction: tryptamine + secologanin → strictosidine + H2O
Location: cytosol
Catalysed by: strictosidine synthase, strictosidine synthase activity (EC 3.5.99.13)
Where:
  strictosidine = 3alpha(S)-strictosidine
  strictosidine synthase = any of LOC100832681, Homologues of strictosidine synthase (LOC_OS08G07810.1), Homologues of strictosidine synthase (LOC_OS10G39710.1), LOC100831386, LOC100823612, LOC100844024, LOC100841267, Homologues of SMP-30/Gluconolaconase/LRE-like region containing protein (LOC_OS07G35970.1)
  Homologues of strictosidine synthase (LOC_OS08G07810.1) = any of BRADI_4g40371v3, BRADI_4g40936v3, LOC100842940, LOC100827815
  Homologues of strictosidine synthase (LOC_OS10G39710.1) = any of LOC100829317, LOC100829619
  Homologues of SMP-30/Gluconolaconase/LRE-like region containing protein (LOC_OS07G35970.1) = any of LOC100834159, BRADI_1g56532v3, BRADI_1g59053v3, LOC100841150, BRADI_1g58511v3, LOC100824360, LOC100842819, BRADI_4g06263v3, LOC100838055, LOC100826152, BRADI_1g67393v3, BRADI_1g55514v3, BRADI_1g59340v3, BRADI_4g14156v3, BRADI_4g14153v3, LOC100833848

Genes (38): BRADI_1g55514v3, BRADI_1g56532v3, BRADI_1g58511v3, BRADI_1g59053v3, BRADI_1g59340v3, BRADI_1g67393v3, BRADI_4g06263v3, BRADI_4g14153v3, BRADI_4g14156v3, BRADI_4g40371v3, BRADI_4g40936v3, LOC100822828, LOC100823612, LOC100824360, LOC100826152, LOC100827815, LOC100829317, LOC100829619, LOC100831386, LOC100832473, LOC100832681, LOC100832786, LOC100833161, LOC100833411, LOC100833475, LOC100833712, LOC100833848, LOC100834159, LOC100834471, LOC100838055, LOC100839095, LOC100840315, LOC100841150, LOC100841267, LOC100842819, LOC100842940, LOC100844024, LOC112271623

Name of the pathway: Secologanin and strictosidine biosynthesis
Plant Reactome R-BDI-1119438; GO: terpenoid biosynthetic process (GO:0016114)

Parent pathway: Secondary metabolism